AGORA2 Mageeibacillus indolicus UPII9 5: Glyoxylate and dicarboxylate metabolism
Organism: Mageeibacillus indolicus UPII9 5
3 reactions and 2 genes.
Reactions are grouped by the subsystem they have in other AGORA2 strains.

1. Phosphoglycolate Phosphatase (PGLYCP), EC 3.1.3.18
   2-phosphonatoglycolate(3-) + H2O → glycolate + phosphate  (cytoplasm)
   Genes: HMPREF0868_RS04940

2. tartronate semialdehyde reductase irreversible (TRSAR)
   2-Hydroxy-3-oxopropanoate + H+ + NADH → D-glycerate + NAD+  (cytoplasm)
   Genes: HMPREF0868_RS03195

3. tartronate semialdehyde reductase, NADP (TRSARry), EC 1.1.1.60
   2-Hydroxy-3-oxopropanoate + H+ + NADPH ⇌ D-glycerate + NADP+  (cytoplasm)
   Genes: HMPREF0868_RS03195

Genes: HMPREF0868_RS04940, HMPREF0868_RS03195